Membrane Lipid Metabolism in Photobacterium proteolyticum 13 12
Subsystem of EMBL GEMs Photobacterium proteolyticum 13 12, a genome-scale metabolic model of Photobacterium proteolyticum 13 12. It holds 57 reactions and 36 genes.
The model file names no subsystems; reactions are grouped by the subsystem or pathway that their identifiers have in BiGG, VMH, KEGG or MetaCyc, so a group may be only a fragment of its pathway.

1. Acyl-CoA dehydrogenase (butanoyl-CoA), EC 1.3.99.3
   Butanoyl-CoA + Flavin adenine dinucleotide oxidized ⇌ Crotonoyl-CoA + Flavin adenine dinucleotide reduced  (cytosol)
   Genes: WP_075765020.1 or WP_075766519.1 or WP_075767584.1

2. 3-hydroxyacyl-CoA dehydratase (3-hydroxybutanoyl-CoA), EC 4.2.1.55
   (S)-3-Hydroxybutanoyl-CoA ⇌ Crotonoyl-CoA + H2O  (cytosol)
   Genes: WP_075761830.1 or WP_075762045.1 or WP_075765167.1 or WP_075767325.1 or WP_075767412.1

3. Acyl-CoA dehydrogenase (hexanoyl-CoA), EC 1.3.99.3
   Flavin adenine dinucleotide oxidized + Hexanoyl-CoA (n-C6:0CoA) ⇌ Flavin adenine dinucleotide reduced + Trans-Hex-2-enoyl-CoA  (cytosol)
   Genes: WP_075765020.1 or WP_075766519.1 or WP_075767584.1

4. 3-hydroxyacyl-CoA dehydratase (3-hydroxyhexanoyl-CoA), EC 4.2.1.74
   (S)-3-Hydroxyhexanoyl-CoA ⇌ H2O + Trans-Hex-2-enoyl-CoA  (cytosol)
   Genes: WP_075761830.1 or WP_075762045.1 or WP_075765167.1 or WP_075767325.1 or WP_075767412.1 or WP_075767583.1

5. Acyl-CoA dehydrogenase (octanoyl-CoA), EC 1.3.99.3
   Flavin adenine dinucleotide oxidized + Octanoyl-CoA (n-C8:0CoA) ⇌ Flavin adenine dinucleotide reduced + Trans-Oct-2-enoyl-CoA  (cytosol)
   Genes: WP_075765020.1 or WP_075766519.1

6. 3-hydroxyacyl-CoA dehydratase (3-hydroxyoctanoyl-CoA), EC 4.2.1.74
   (S)-3-Hydroxyoctanoyl-CoA ⇌ H2O + Trans-Oct-2-enoyl-CoA  (cytosol)
   Genes: WP_075761830.1 or WP_075762045.1 or WP_075765167.1 or WP_075767325.1 or WP_075767412.1 or WP_075767583.1

7. Acyl-CoA dehydrogenase (dodecanoyl-CoA), EC 1.3.99.3
   Dodecanoyl-CoA (n-C12:0CoA) + Flavin adenine dinucleotide oxidized → Trans-Dodec-2-enoyl-CoA + Flavin adenine dinucleotide reduced  (cytosol)
   Genes: WP_075765020.1 or WP_075766519.1

8. 3-hydroxyacyl-CoA dehydratase (3-hydroxydodecanoyl-CoA), EC 4.2.1.74
   (S)-3-Hydroxydodecanoyl-CoA ⇌ Trans-Dodec-2-enoyl-CoA + H2O  (cytosol)
   Genes: WP_075761830.1 or WP_075762045.1 or WP_075765167.1 or WP_075767325.1 or WP_075767412.1

9. Acyl-CoA dehydrogenase (tetradecanoyl-CoA), EC 1.3.99.3
   Flavin adenine dinucleotide oxidized + Tetradecanoyl-CoA (n-C14:0CoA) ⇌ Flavin adenine dinucleotide reduced + Trans-Tetradec-2-enoyl-CoA  (cytosol)
   Genes: WP_075765020.1 or WP_075766519.1

10. 3-cis-2-trans-enoyl-CoA isomerase, EC 5.3.3.8
   Tetradecenoyl-CoA (n-C14:1CoA) ⇌ Trans-Tetradec-2-enoyl-CoA  (cytosol)
   Genes: WP_075762045.1 or WP_075765167.1 or WP_075767325.1 or WP_075767412.1 or WP_075768401.1

11. 3-hydroxyacyl-CoA dehydratase (3-hydroxytetradecanoyl-CoA), EC 4.2.1.74
   (S)-3-Hydroxytetradecanoyl-CoA ⇌ H2O + Trans-Tetradec-2-enoyl-CoA  (cytosol)
   Genes: WP_075761830.1 or WP_075762045.1 or WP_075765167.1 or WP_075767325.1 or WP_075767412.1 or WP_075767583.1

12. Acyl-CoA dehydrogenase (octadecanoyl-CoA)
   Flavin adenine dinucleotide oxidized + Stearoyl-CoA (n-C18:0CoA) ⇌ Flavin adenine dinucleotide reduced + Trans-Octadec-2-enoyl-CoA  (cytosol)
   Genes: WP_075765020.1

13. 3-cis-2-trans-enoyl-CoA isomerase, EC 5.3.3.8
   Octadecenoyl-CoA (n-C18:1CoA) ⇌ Trans-Octadec-2-enoyl-CoA  (cytosol)
   Genes: WP_075762045.1 or WP_075765167.1 or WP_075767325.1 or WP_075767412.1 or WP_075768401.1

14. 3-hydroxyacyl-CoA dehydratase (3-hydroxyoctadecanoyl-CoA), EC 4.2.1.134
   (S)-3-Hydroxyoctadecanoyl-CoA ⇌ H2O + Trans-Octadec-2-enoyl-CoA  (cytosol)
   Genes: WP_075761830.1 or WP_075762045.1 or WP_075765167.1 or WP_075767325.1 or WP_075767412.1

15. 3-cis-2-trans-enoyl-CoA isomerase, EC 5.3.3.8
   Hexadecenoyl-CoA (n-C16:1CoA) ⇌ Trans-Hexadec-2-enoyl-CoA  (cytosol)
   Genes: WP_075762045.1 or WP_075765167.1 or WP_075767325.1 or WP_075767412.1 or WP_075768401.1

16. Acyl-CoA dehydrogenase (hexadecanoyl-CoA), EC 1.3.99.3
   Flavin adenine dinucleotide oxidized + Palmitoyl-CoA (n-C16:0CoA) ⇌ Flavin adenine dinucleotide reduced + Trans-Hexadec-2-enoyl-CoA  (cytosol)
   Genes: WP_075765020.1 or WP_075766519.1

17. 3-hydroxyacyl-CoA dehydratase (3-hydroxyhexadecanoyl-CoA), EC 4.2.1.74
   (S)-3-Hydroxyhexadecanoyl-CoA ⇌ H2O + Trans-Hexadec-2-enoyl-CoA  (cytosol)
   Genes: WP_075761830.1 or WP_075762045.1 or WP_075765167.1 or WP_075767325.1 or WP_075767412.1 or WP_075767583.1

18. Phosphatidic acid synthase (Ecoli)
   Glycerol 3-phosphate + 0.14 Cis-hexadec-9-enoyl-[acyl-carrier protein] (n-C16:1) + 0.04 Myristoyl-ACP (n-C14:0ACP) + Cis-octadec-11-enoyl-[acyl-carrier protein] (n-C18:1) + 0.72 Palmitoyl-ACP (n-C16:0ACP) + 0.1 Cis-tetradec-7-enoyl-[acyl-carrier protein] (n-C14:1) → 2 Acyl carrier protein + 0.02 Phosphatidate (E.coli)  (cytosol)
   Genes: WP_075766281.1 and WP_075767069.1

19. Acetyl-CoA ACP transacylase, EC 2.3.1.86
   Acyl carrier protein + Acetyl-CoA ⇌ Acetyl-ACP + Coenzyme A  (cytosol)
   Genes: WP_075764116.1 or WP_075765335.1 or WP_075765825.1 or WP_075767386.1 or WP_075768136.1 or (WP_007467184.1 and WP_075765335.1)

20. Beta-ketoacyl-ACP synthase, EC 2.3.1.86
   Acetyl-ACP + H+ + Malonyl-[acyl-carrier protein] → Acyl carrier protein + Acetoacetyl-ACP + CO2  (cytosol)
   Genes: WP_075764116.1 or WP_075765329.1 or WP_075765825.1 or WP_075767386.1 or WP_075768136.1

21. Malonyl-CoA-ACP transacylase, EC 2.3.1.86
   Acyl carrier protein + Malonyl-CoA ⇌ Coenzyme A + Malonyl-[acyl-carrier protein]  (cytosol)
   Genes: WP_075765333.1 or (WP_007467184.1 and WP_075765333.1)

22. Beta-ketoacyl-ACP synthase (2), EC 2.3.1.180
   Acetyl-CoA + H+ + Malonyl-[acyl-carrier protein] → Acetoacetyl-ACP + CO2 + Coenzyme A  (cytosol)
   Genes: WP_075765335.1 or WP_075765825.1 or WP_075768136.1

23. 3-hydroxy-myristoyl-ACP synthesis
   Dodecanoyl-ACP (n-C12:0ACP) + 2 H+ + Malonyl-[acyl-carrier protein] + Nicotinamide adenine dinucleotide phosphate - reduced → (R)-3-Hydroxytetradecanoyl-[acyl-carrier protein] + Acyl carrier protein + CO2 + Nicotinamide adenine dinucleotide phosphate  (cytosol)
   Genes: (WP_075764116.1 and WP_075765331.1) or (WP_075765329.1 and WP_075765331.1)

24. Malonyl-ACP decarboxylase, EC 4.1.1.87
   H+ + Malonyl-[acyl-carrier protein] → Acetyl-ACP + CO2  (cytosol)
   Genes: WP_075764116.1 or WP_075765825.1 or WP_075768136.1

25. CDP-Diacylglycerol synthetase (Ecoli)
   CTP + H+ + 0.02 Phosphatidate (E.coli) ⇌ Diphosphate + 0.02 CDPdiacylglycerol (E coli)  (cytosol)
   Genes: WP_075762717.1

26. Phosphatidylglycerol synthase (Ecoli)
   Glycerol 3-phosphate + 0.02 CDPdiacylglycerol (E coli) ⇌ CMP + H+ + 0.02 Phosphatidylglycerophosphate (Ecoli)  (cytosol)
   Genes: WP_075766373.1

27. Phosphatidylglycerol phosphate phosphatase (Ecoli), EC 3.1.3.27
   H2O + 0.02 Phosphatidylglycerophosphate (Ecoli) → Phosphate + 0.02 Phosphatidylglycerol (Ecoli)  (cytosol)
   Genes: WP_075763715.1 or WP_089153732.1

28. Phosphatidylserine syntase (Ecoli)
   L-Serine + 0.02 CDPdiacylglycerol (E coli) ⇌ CMP + H+ + 0.02 Phosphatidylserine (Ecoli)  (cytosol)
   Genes: WP_075763481.1

29. Phosphatidylserine decarboxylase (Ecoli), EC 4.1.1.65
   H+ + 0.02 Phosphatidylserine (Ecoli) → CO2 + 0.02 Phosphatidylethanolamine (ecoli)  (cytosol)
   Genes: WP_075768173.1

30. Acetyl-CoA C-acetyltransferase, EC 2.3.1.9
   2 Acetyl-CoA ⇌ Acetoacetyl-CoA + Coenzyme A  (cytosol)
   Genes: WP_075761829.1 or WP_075762044.1 or WP_075767106.1 or WP_075767111.1

31. 3-hydroxyacyl-CoA dehydrogenase (acetoacetyl-CoA), EC 1.1.1.35
   Acetoacetyl-CoA + H+ + Nicotinamide adenine dinucleotide - reduced ⇌ (S)-3-Hydroxybutanoyl-CoA + Nicotinamide adenine dinucleotide  (cytosol)
   Genes: WP_075761830.1 or WP_075762045.1

32. 3-hydroxyacyl-CoA dehydrogenase (acetoacetyl-CoA), EC 1.1.1.35
   (S)-3-Hydroxybutanoyl-CoA + Nicotinamide adenine dinucleotide → Acetoacetyl-CoA + H+ + Nicotinamide adenine dinucleotide - reduced  (cytosol)
   Genes: WP_075761830.1 or WP_075762045.1 or WP_075768401.1

33. 3-ketoacyl-CoA thiolase, EC 2.3.1.9
   Acetoacetyl-CoA + Coenzyme A → 2 Acetyl-CoA  (cytosol)
   Genes: WP_075761829.1 or WP_075762044.1 or WP_075767586.1

34. Acetyl-CoA C-acyltransferase (butanoyl-CoA) (r), EC 2.3.1.9
   Acetyl-CoA + Butanoyl-CoA ⇌ 3-Oxohexanoyl-CoA + Coenzyme A  (cytosol)
   Genes: WP_075761829.1 or WP_075762044.1 or WP_075767111.1

35. 3-hydroxyacyl-CoA dehydrogenase (3-oxohexanoyl-CoA), EC 1.1.1.35
   3-Oxohexanoyl-CoA + H+ + Nicotinamide adenine dinucleotide - reduced ⇌ (S)-3-Hydroxyhexanoyl-CoA + Nicotinamide adenine dinucleotide  (cytosol)
   Genes: WP_075761830.1 or WP_075762045.1

36. 3-hydroxyacyl-CoA dehydrogenase (3-oxohexanoyl-CoA), EC 1.1.1.35
   (S)-3-Hydroxyhexanoyl-CoA + Nicotinamide adenine dinucleotide → 3-Oxohexanoyl-CoA + H+ + Nicotinamide adenine dinucleotide - reduced  (cytosol)
   Genes: WP_075761830.1 or WP_075762045.1 or WP_075768401.1

37. Acetyl-CoA C-acyltransferase (hexanoyl-CoA) (r), EC 2.3.1.9
   Acetyl-CoA + Hexanoyl-CoA (n-C6:0CoA) ⇌ 3-Oxooctanoyl-CoA + Coenzyme A  (cytosol)
   Genes: WP_075761829.1 or WP_075762044.1

38. 3-hydroxyacyl-CoA dehydrogenase (3-oxooctanoyl-CoA), EC 1.1.1.35
   3-Oxooctanoyl-CoA + H+ + Nicotinamide adenine dinucleotide - reduced ⇌ (S)-3-Hydroxyoctanoyl-CoA + Nicotinamide adenine dinucleotide  (cytosol)
   Genes: WP_075761830.1 or WP_075762045.1

39. 3-hydroxyacyl-CoA dehydrogenase (3-oxooctanoyl-CoA), EC 1.1.1.35
   (S)-3-Hydroxyoctanoyl-CoA + Nicotinamide adenine dinucleotide → 3-Oxooctanoyl-CoA + H+ + Nicotinamide adenine dinucleotide - reduced  (cytosol)
   Genes: WP_075761830.1 or WP_075762045.1 or WP_075768401.1

40. Acetyl-CoA C-acyltransferase (octanoyl-CoA) (r), EC 2.3.1.9
   Acetyl-CoA + Octanoyl-CoA (n-C8:0CoA) ⇌ 3-Oxodecanoyl-CoA + Coenzyme A  (cytosol)
   Genes: WP_075761829.1 or WP_075762044.1

41. 3-hydroxyacyl-CoA dehydrogenase (3-oxodecanoyl-CoA), EC 1.1.1.35
   3-Oxodecanoyl-CoA + H+ + Nicotinamide adenine dinucleotide - reduced ⇌ (S)-3-Hydroxydecanoyl-CoA + Nicotinamide adenine dinucleotide  (cytosol)
   Genes: WP_075761830.1 or WP_075762045.1

42. 3-hydroxyacyl-CoA dehydratase (3-hydroxydecanoyl-CoA), EC 4.2.1.74
   (S)-3-Hydroxydecanoyl-CoA ⇌ Trans-Dec-2-enoyl-CoA + H2O  (cytosol)
   Genes: WP_075761830.1 or WP_075762045.1 or WP_075765167.1 or WP_075767325.1 or WP_075767412.1 or WP_075767583.1

43. Acyl-CoA dehydrogenase (decanoyl-CoA), EC 1.3.99.3
   Decanoyl-CoA (n-C10:0CoA) + Flavin adenine dinucleotide oxidized ⇌ Trans-Dec-2-enoyl-CoA + Flavin adenine dinucleotide reduced  (cytosol)
   Genes: WP_075765020.1 or WP_075766519.1

44. 3-hydroxyacyl-CoA dehydrogenase (3-oxodecanoyl-CoA), EC 1.1.1.35
   (S)-3-Hydroxydecanoyl-CoA + Nicotinamide adenine dinucleotide → 3-Oxodecanoyl-CoA + H+ + Nicotinamide adenine dinucleotide - reduced  (cytosol)
   Genes: WP_075761830.1 or WP_075762045.1 or WP_075768401.1

45. Acetyl-CoA C-acyltransferase (dodecanoyl-CoA) (r), EC 2.3.1.9
   Acetyl-CoA + Dodecanoyl-CoA (n-C12:0CoA) ⇌ 3-Oxotetradecanoyl-CoA + Coenzyme A  (cytosol)
   Genes: WP_075761829.1 or WP_075762044.1

46. 3-hydroxyacyl-CoA dehydrogenase (3-oxotetradecanoyl-CoA), EC 1.1.1.35
   3-Oxotetradecanoyl-CoA + H+ + Nicotinamide adenine dinucleotide - reduced ⇌ (S)-3-Hydroxytetradecanoyl-CoA + Nicotinamide adenine dinucleotide  (cytosol)
   Genes: WP_075761830.1 or WP_075762045.1

47. 3-hydroxyacyl-CoA dehydrogenase (3-oxotetradecanoyl-CoA), EC 1.1.1.35
   (S)-3-Hydroxytetradecanoyl-CoA + Nicotinamide adenine dinucleotide → 3-Oxotetradecanoyl-CoA + H+ + Nicotinamide adenine dinucleotide - reduced  (cytosol)
   Genes: WP_075761830.1 or WP_075762045.1 or WP_075768401.1

48. Acetyl-CoA C-acyltransferase (tetradecanoyl-CoA) (r), EC 2.3.1.9
   Acetyl-CoA + Tetradecanoyl-CoA (n-C14:0CoA) ⇌ 3-Oxohexadecanoyl-CoA + Coenzyme A  (cytosol)
   Genes: WP_075761829.1 or WP_075762044.1

49. 3-hydroxyacyl-CoA dehydrogenase (3-oxohexadecanoyl-CoA), EC 1.1.1.35
   3-Oxohexadecanoyl-CoA + H+ + Nicotinamide adenine dinucleotide - reduced ⇌ (S)-3-Hydroxyhexadecanoyl-CoA + Nicotinamide adenine dinucleotide  (cytosol)
   Genes: WP_075761830.1 or WP_075762045.1

50. 3-hydroxyacyl-CoA dehydrogenase (3-oxohexadecanoyl-CoA), EC 1.1.1.35
   (S)-3-Hydroxyhexadecanoyl-CoA + Nicotinamide adenine dinucleotide → 3-Oxohexadecanoyl-CoA + H+ + Nicotinamide adenine dinucleotide - reduced  (cytosol)
   Genes: WP_075761830.1 or WP_075762045.1 or WP_075768401.1

51. Acetyl-CoA acyltransferase (hexadecanoyl-CoA), (r)
   3-Oxooctadecanoyl-CoA + Coenzyme A ⇌ Acetyl-CoA + Palmitoyl-CoA (n-C16:0CoA)  (cytosol)
   Genes: WP_075761829.1 or WP_075762044.1

52. Acetyl-CoA carboxylase, EC 6.4.1.2
   Acetyl-CoA + ATP + Bicarbonate → ADP + H+ + Malonyl-CoA + Phosphate  (cytosol)
   Genes: WP_075762728.1 and WP_075764126.1 and WP_075768216.1 and WP_075768217.1

53. Acetyl-CoA C-acyltransferase (decanoyl-CoA) (r), EC 2.3.1.9
   3-Oxododecanoyl-CoA + Coenzyme A → Acetyl-CoA + Decanoyl-CoA (n-C10:0CoA)  (cytosol)
   Genes: WP_075761829.1 or WP_075762044.1

54. 3-hydroxyacyl-CoA dehydrogenase (3-oxododecanoyl-CoA), EC 1.1.1.35
   3-Oxododecanoyl-CoA + H+ + Nicotinamide adenine dinucleotide - reduced ⇌ (S)-3-Hydroxydodecanoyl-CoA + Nicotinamide adenine dinucleotide  (cytosol)
   Genes: WP_075761830.1 or WP_075762045.1

55. 3-hydroxyacyl-CoA dehydrogenase (3-oxododecanoyl-CoA), EC 1.1.1.35
   (S)-3-Hydroxydodecanoyl-CoA + Nicotinamide adenine dinucleotide → 3-Oxododecanoyl-CoA + H+ + Nicotinamide adenine dinucleotide - reduced  (cytosol)
   Genes: WP_075761830.1 or WP_075762045.1 or WP_075768401.1

56. 3-hydroxyacyl-CoA dehydrogenase (3-oxooctadecanoyl-CoA), peroxisomal, EC 1.1.1.35
   3-Oxooctadecanoyl-CoA + H+ + Nicotinamide adenine dinucleotide - reduced ⇌ (S)-3-Hydroxyoctadecanoyl-CoA + Nicotinamide adenine dinucleotide  (cytosol)
   Genes: WP_075761830.1 or WP_075762045.1

57. 3-hydroxyacyl-CoA dehydrogenase (3-oxooctadecanoyl-CoA), EC 1.1.1.35
   (S)-3-Hydroxyoctadecanoyl-CoA + Nicotinamide adenine dinucleotide → 3-Oxooctadecanoyl-CoA + H+ + Nicotinamide adenine dinucleotide - reduced  (cytosol)
   Genes: WP_075761830.1 or WP_075762045.1 or WP_075768401.1